Organism: Carica papaya
Source: MapMan bin assignment (PLAZA 5.0)

Alpha chain (2):
Cpa.g.sc48.211, Cpa.g.sc69.74

Beta chain (1):
Cpa.g.sc9.56

MapMan bin: Lipid metabolism > fatty acid biosynthesis > citrate shuttle > ATP-dependent citrate lyase heterodimer
Identifier: 5.1.1.2
Parent bin: Lipid metabolism > fatty acid biosynthesis > citrate shuttle
Child terms with annotated genes: Lipid metabolism > fatty acid biosynthesis > citrate shuttle > ATP-dependent citrate lyase heterodimer > alpha chain (2); Lipid metabolism > fatty acid biosynthesis > citrate shuttle > ATP-dependent citrate lyase heterodimer > beta chain (1)
